Protein translocation > plasmodesmata intercellular trafficking > regulatory protein (SIEL)
Zea mays, MapMan bin assignment (PLAZA 5.0)

Identifier: 23.6.1
Parent bin: Protein translocation > plasmodesmata intercellular trafficking

Genes assigned to this bin (1):
- LOC103634479 (protein SIEL)
